MapMan bin: Cellular respiration > glycolysis > cytosolic glycolysis > phosphofructokinase activities > pyrophosphate-dependent phosphofructokinase
Species: Manihot esculenta
Database: MapMan bin assignment (MapMan store resource 540)
Identifier: 2.1.1.1.2
Parent bin: Cellular respiration > glycolysis > cytosolic glycolysis > phosphofructokinase activities

Genes assigned to this bin (4):
- LOC110605071 (pyrophosphate--fructose 6-phosphate 1-phosphotransferase subunit beta)
- LOC110603914 (pyrophosphate--fructose 6-phosphate 1-phosphotransferase subunit beta)
- LOC110615629 (pyrophosphate--fructose 6-phosphate 1-phosphotransferase subunit alpha)
- LOC110606944 (pyrophosphate--fructose 6-phosphate 1-phosphotransferase subunit alpha)
